Organism: Brassica rapa
Source: PlantRegMap
Method: promoter motif matches that lie in conserved elements or pass the FunTFBS conservation filter

Targets with a functional binding site (FunTFBS) (148):
LOC103870882, LOC103858888, LOC103853379, LOC103867997, LOC103834122, LOC103848044, LOC103848957, TRNAK-UUU, LOC103875394, LOC103847873, LOC103862802, LOC103846303, LOC103831707, LOC103860585, LOC103843729, LOC103862696, LOC103866396, LOC103872150, LOC103836818, LOC103860346, LOC103832242, LOC103838385, LOC103836103, LOC103860445, LOC103868913,
LOC103870246, LOC103874989, LOC103838930, LOC103871524, LOC103828778, LOC103865057, LOC103852859, LOC103845773, LOC103863367, LOC103838396, LOC103861789, LOC103864319, LOC103857509, LOC103833052, LOC103869781, LOC103863935, LOC103852232, LOC103874997, LOC103836026, LOC103853483, LOC103852557, LOC103844083, LOC103828373, LOC103853553, LOC103829614,
LOC103855734, LOC103852323, LOC103837978, LOC103866627, LOC103862363, LOC103872119, LOC103875395, LOC103858625, LOC103831832, LOC103875119, LOC103872121, LOC103869553, LOC103830532, LOC103849793, LOC103848515, LOC103857052, LOC103836714, LOC103863017, LOC103863287, LOC103848941, LOC103843654, LOC103834104, LOC103866099, LOC103856917, LOC103867857,
LOC103863345, LOC103837600, LOC103833025, LOC103845595, LOC103856910, LOC103861914, LOC103852892, LOC103846583, LOC103837425, LOC103835690, LOC103863348, LOC103856595, LOC103839333, LOC103831166, LOC103827923, LOC103864043, LOC103833979, LOC103867638, LOC103854194, LOC103862783, LOC103860326, LOC103848955, LOC103869677, LOC103837701, LOC103844555,
LOC103832569, LOC103866510, LOC103840583, LOC103848364, LOC103874500, LOC103834061, LOC103829217, LOC103863030, LOC103853900, LOC103872274, LOC103834877, LOC103850467, LOC103833198, LOC103835364, LOC103853955, LOC103855625, LOC103873971, LOC103865983, LOC103835505, LOC103846360, LOC103841914, LOC103851147, LOC103836442, LOC103832982, LOC103872875,
LOC103872352, LOC103853179, LOC103846364, LOC103840147, LOC103831361, LOC103859061, TRNAR-UCU, LOC103872700, LOC103874559, LOC103839819, LOC103867066, LOC103849048, LOC103873824, LOC103845269, LOC103841443, LOC103842225, LOC103869936, LOC103831691, LOC103841803, LOC103866392, LOC103854911, LOC103837124, LOC103832231

Targets with a motif in a conserved element (546):
LOC103848047, LOC103840393, LOC103858198, LOC103866195, LOC103835267, LOC103848832, LOC103867916, LOC103861034, LOC103853672, LOC103860372, LOC103851211, LOC103870861, LOC103850218, LOC103840404, LOC103873124, LOC103874004, LOC103864551, LOC103855963, LOC103847394, LOC103841583, LOC103833831, LOC103838054, LOC103852510, LOC103859247, LOC103845153,
LOC103858851, LOC103867666, LOC103839639, LOC103855236, LOC103857216, LOC103856761, LOC103852642, LOC103830415, LOC103861966, LOC103852633, LOC103830554, LOC103874094, LOC103868355, LOC103866532, LOC103847141, LOC103873783, LOC103851020, LOC103829068, LOC103844704, LOC103865350, LOC103868596, LOC103830802, LOC103835205, LOC103873382, LOC103865930,
LOC103875453, LOC103851301, LOC103835944, LOC103830298, LOC103850372, LOC103831594, LOC103864471, LOC103867947, LOC103869201, LOC103842578, LOC103853038, LOC103838374, LOC103851821, LOC103842899, LOC103859703, LOC103827556, LOC103845563, LOC103850527, LOC103852365, LOC103863738, LOC103865336, LOC103853317, LOC103845936, LOC103865922, LOC103871780,
LOC103858868, LOC103831262, LOC103845155, LOC103850053, LOC103869813, LOC103856222, LOC103858143, LOC103852612, LOC103873296, LOC103834294, LOC103871336, LOC103830702, LOC103834663, LOC103834300, LOC103847524, LOC103841145, LOC103859279, LOC103857507, LOC103853568, LOC103828587, LOC103844740, LOC103830447, LOC103875458, LOC103865365, LOC103840135,
LOC103834356, LOC103830951, LOC103842518, LOC103845734, LOC103872946, LOC103861033, LOC103847474, LOC103851501, LOC103841900, LOC103861847, LOC103836801, LOC103864276, LOC103859803, LOC103857851, LOC103849746, LOC103857172, LOC103874014, LOC103863541, LOC103829727, LOC103864880, LOC103875368, LOC103828412, LOC103834027, LOC103831148, LOC103875362,
LOC103848885, LOC103869660, LOC103853257, LOC103857111, LOC103864749, LOC103851221, LOC103871332, LOC103852240, LOC103828354, LOC103866452, LOC103846345, LOC103869891, LOC103843873, LOC103866883, LOC103872797, LOC103867228, LOC103842512, LOC103860664, LOC103843014, LOC103850122, LOC103863905, LOC103844985, LOC103855561, LOC103840915, LOC103875404,
LOC103834203, LOC103829765, LOC103858523, LOC103844535, LOC103834244, LOC103864833, LOC103866426, LOC103872401, LOC103845076, LOC103867891, LOC103864917, LOC103872740, LOC103870967, LOC103847105, LOC103861368, LOC103832389, LOC103827630, LOC103837651, LOC103865210, LOC103838503, LOC103873312, LOC103874677, LOC103872461, LOC103830591, LOC103856010,
LOC103846799, LOC103861336, LOC103871729, LOC103847419, LOC103842681, LOC103859810, LOC103857901, LOC103872020, LOC103835885, LOC103864317, LOC103862940, LOC103869866, LOC103838027, LOC103850709, LOC103860860, LOC103845060, LOC103857581, LOC103858480, LOC103862094, LOC103836337, LOC103858109, LOC103870194, LOC103836931, LOC103859643, LOC103857171,
LOC103839628, LOC103848854, LOC103843480, LOC103847214, LOC103850141, LOC103847215, LOC103846731, LOC103848989, LOC103869315, LOC103831862, LOC103831606, LOC103859714, LOC103829766, LOC103843923, TRNAV-AAC, LOC103836295, LOC103853570, LOC103835788, LOC103872014, LOC103835397, LOC103856561, LOC103872415, LOC103846651, LOC103861803, LOC103860594,
LOC103868225, LOC103861877, LOC103856501, LOC103848046, LOC103833623, LOC103865700, LOC103857743, LOC103847326, LOC103864049, LOC103870041, LOC103849243, LOC103865032, LOC103830123, LOC103855731, LOC103858197, LOC103837663, LOC103868735, LOC103875332, LOC103828949, LOC103859105, LOC103830462, LOC103850566, LOC103848559, LOC103873494, LOC103858020,
LOC103836591, LOC103873090, LOC103835142, LOC103836765, LOC103851674, LOC103829563, TRNAN-GUU, LOC103857573, LOC103874923, LOC103843367, LOC103842472, LOC103829379, LOC103845137, LOC103864545, LOC103869873, LOC103859790, LOC103867617, LOC103848225, LOC103858218, LOC103845637, LOC103831595, LOC103836607, LOC103835742, LOC103829939, LOC103864713,
LOC103870280, LOC103846603, LOC103829420, LOC103831199, LOC103844295, LOC103874013, LOC103867452, LOC103836428, LOC103856395, LOC103875076, LOC103853899, LOC103830257, LOC103874208, LOC103846117, LOC103872409, LOC103870080, LOC103844969, LOC103833838, LOC103865509, LOC103852024, LOC103844032, LOC103854277, LOC103834950, LOC103845490, LOC103828317,
LOC103855005, LOC103847423, LOC103850604, LOC103875055, LOC103865944, LOC103874613, LOC103845596, LOC103856203, LOC103875460, LOC103840515, LOC103848926, LOC103868601, LOC103856146, LOC103855790, LOC103867126, LOC103866801, LOC103863514, LOC103854576, LOC103861533, LOC103867283, LOC103867969, LOC103839434, LOC103846734, LOC103843599, LOC103836338,
LOC103844966, LOC103845624, LOC103870425, LOC103872532, LOC103875250, LOC103873228, LOC103852468, LOC103832872, LOC103837022, LOC103846779, LOC103860859, LOC103832666, LOC103868298, LOC103862959, LOC103858785, LOC103867721, LOC103860396, LOC103872849, LOC103849750, LOC103836440, LOC103864667, LOC103839731, LOC103828153, LOC103836090, LOC103851146,
TRNAD-GUC, LOC103834507, LOC103845636, LOC103845410, LOC103870547, LOC103839854, LOC103838502, LOC103855176, LOC103843948, LOC103850502, LOC103872208, LOC103853965, LOC103837239, LOC103859616, LOC103835148, LOC103853567, LOC103832472, LOC103860730, LOC103837398, LOC103849453, LOC103865340, TRNAR-UCG, LOC103851594, LOC103837988, LOC103870932,
LOC103858520, LOC103853786, LOC103827554, LOC103875336, LOC103852519, LOC103858126, LOC103869529, LOC103858769, LOC103834197, LOC103836035, LOC103843944, LOC103864767, LOC103871649, LOC103863432, LOC103870142, LOC103857846, LOC103842905, LOC103836524, LOC103853403, LOC103846227, LOC103852385, LOC103828920, LOC103870480, LOC103855700, LOC103868935,
LOC103872460, LOC103845990, LOC103838051, LOC103866806, LOC103870125, LOC103830835, LOC103832964, LOC103850293, LOC103871749, LOC103852260, LOC103854038, LOC103840475, LOC103874493, LOC103868738, LOC103856695, LOC103839034, LOC103844936, LOC103844312, LOC103866483, LOC103861883, LOC103870840, LOC103837037, LOC103827918, LOC103838065, LOC103870084,
LOC103874427, LOC103870087, LOC103875103, LOC103857794, LOC103866425, LOC103862209, LOC103865317, LOC103874432, LOC103851600, LOC103845295, LOC103831627, LOC103849368, LOC103870876, LOC103836633, LOC103837055, LOC103837346, LOC103868288, LOC103839398, LOC103857633, LOC103828609, LOC103866832, LOC103848695, LOC103842132, LOC103854284, LOC103835980,
LOC103828910, LOC103856295, LOC103851213, LOC103865414, LOC103834501, LOC103870471, LOC103831196, LOC103849253, LOC103861364, LOC103872444, LOC103872798, LOC103867353, LOC103868584, LOC103860945, LOC103843331, LOC103866253, LOC103836365, LOC103857971, LOC103844512, LOC103857194, LOC103837257, LOC103830114, LOC103869449, LOC103828281, LOC103838904,
LOC103856240, LOC103858754, LOC103842690, LOC103830445, LOC103858645, LOC103859380, LOC103848149, LOC103855247, LOC103856385, LOC103841559, LOC103853892, LOC103844938, LOC103853258, LOC103858019, LOC103831398, LOC103835331, LOC103856743, LOC103850512, LOC103827765, LOC103854178, LOC103856084, LOC103868585, LOC103864936, LOC103845766, LOC103869313,
LOC103832625, LOC103866100, LOC103873088, LOC103829338, LOC103874204, LOC103865737, LOC103854897, LOC103852077, LOC103847707, LOC103850173, LOC103857958, LOC103836305, LOC103847345, LOC103859707, LOC103840694, LOC103840373, LOC103829633, LOC103869474, LOC103866348, LOC103868796, LOC103836608, LOC103851937, LOC103851536, LOC103854941, LOC103862413,
LOC103847692, LOC103840054, LOC103835497, LOC103870218, LOC103842951, LOC103844292, LOC103832331, LOC103845087, LOC103845976, LOC103835825, LOC103833957, LOC103834906, LOC103860520, LOC103867441, LOC103853662, LOC103831298, LOC103839496, LOC103836263, LOC103863619, LOC103834175, LOC103846627

Regulon: LOC103832830 targets
Product: dof zinc finger protein DOF1.7
